Cutin, suberine and wax biosynthesis - Diospyros lotus (date-plum)
KEGG pathway dlt00073
Organism: Diospyros lotus (date-plum) (Eukaryotes > Plants > Eudicots > Ebony family)
Projected from a reference pathway through KEGG orthologs, so not all of it need apply to this organism.
Only part of this genome's gene assignments is listed here.
Class: Metabolism > Lipid metabolism

[Reactions]
  Long-chain aldehyde => Alkane. Long-chain aldehyde <=> Alkane + CO (R09466, EC 4.1.99.5). Catalysed by aldehyde decarbonylase: 127802316, 127802317.
  Long-chain acyl-CoA + Primary alcohol => Wax ester. Long-chain acyl-CoA + Long-chain alcohol <=> CoA + Wax ester (R13459, EC 2.3.1.75). Catalysed by long-chain-alcohol O-fatty-acyltransferase: 127792195.
  Hexadecanoic acid => 16-Hydroxypalmitate. Hexadecanoic acid + [Reduced NADPH---hemoprotein reductase] + Oxygen <=> 16-Hydroxypalmitate + [Oxidized NADPH---hemoprotein reductase] + H2O (R09451, EC 1.14.14.80). Catalysed by long-chain fatty acid omega-monooxygenase: 127797655.
  Feruloyl-CoA + 16-Hydroxypalmitate => 16-Feruloyloxypalmitate. Feruloyl-CoA + 16-Hydroxypalmitate <=> CoA + 16-Feruloyloxypalmitate (R09106, EC 2.3.1.188). Catalysed by omega-hydroxypalmitate O-feruloyl transferase: 127795677.
  16-Hydroxypalmitate => 10,16-Dihydroxyhexadecanoic acid. 16-Hydroxypalmitate + NADPH + Oxygen + H+ <=> 10,16-Dihydroxyhexadecanoic acid + NADP+ + H2O (R09460, EC 1.14.-.-). Catalysed by cytochrome P450 family 77 subfamily A: 127794018, 127806858.
  (9Z)-Octadecenoic acid => 18-Hydroxyoleate. (9Z)-Octadecenoic acid + [Reduced NADPH---hemoprotein reductase] + Oxygen <=> 18-Hydroxyoleate + [Oxidized NADPH---hemoprotein reductase] + H2O (R09452, EC 1.14.14.80). Catalysed by long-chain fatty acid omega-monooxygenase: 127797655.
  18-Hydroxyoleate => 9,10-Epoxy-18-hydroxystearate. 18-Hydroxyoleate + Lipid hydroperoxide <=> 9,10-Epoxy-18-hydroxystearate + Alcohol (R09463, EC 1.11.2.3). Catalysed by peroxygenase: 127798542.
  Docosanoic acid => 22-Hydroxydocosanoate. Docosanoic acid + NADPH + Oxygen + H+ <=> 22-Hydroxydocosanoate + NADP+ + H2O (R09454, EC 1.14.-.-). Catalysed by fatty acid omega-hydroxylase: 127809143.
  (9Z)-Octadecenoic acid => 9,10-Epoxystearate. (9Z)-Octadecenoic acid + Lipid hydroperoxide <=> 9,10-Epoxystearate + Alcohol (R09462, EC 1.11.2.3). Catalysed by peroxygenase: 127798542.
  9,10-Epoxystearate => 9,10-Epoxy-18-hydroxystearate. 9,10-Epoxystearate + NADPH + Oxygen + H+ <=> 9,10-Epoxy-18-hydroxystearate + NADP+ + H2O (R09453, EC 1.14.-.-). Catalysed by fatty acid omega-hydroxylase: 127786510, 127813355.
  Long-chain acyl-CoA <=> Wax ester (R09474, EC 2.3.1.20). Catalysed by diacylglycerol/phytol O-acyltransferase: 127802039.
